16bestgem Pythium ultimum: UMP biosynthesis III
Organism: Globisporangium ultimum
5 reactions and 9 genes.

- 2 ATP + L-glutamine + hydrogencarbonate + H2O => L-glutamate + carbamoyl phosphate + 2 ADP + phosphate + 2 H+ in the cytosol. Carbon-dioxide:L-glutamine amido-ligase (ADP-forming,, encoded by (PYU1_T009377) or (PYU1_T000631) or (PYU1_T006861) or (PYU1_T001938) or (PYU1_T014044) or (PYU1_T001560).
- L-aspartate + carbamoyl phosphate <=> H+ + N-carbamoyl-L-aspartate + phosphate in the cytosol. Carbamoyl-phosphate:L-aspartate carbamoyltransferase, encoded by (PYU1_T000631) or (PYU1_T006861) or (PYU1_T001938) or (PYU1_T014044).
- (S)-dihydroorotate + H2O <=> H+ + N-carbamoyl-L-aspartate in the cytosol. (S)-Dihydroorotate amidohydrolase, encoded by (PYU1_T003789) or (PYU1_T006861) or (PYU1_T000631) or (PYU1_T014044) or (PYU1_T001938).
- diphosphate + orotidine 5'-phosphate <=> 5-phospho-α-D-ribose 1-diphosphate + orotate in the cytosol. Orotidine-5'-phosphate:pyrophosphate phosphoribosyltransferase, encoded by (PYU1_T013120) or (PYU1_T006874).
- H+ + orotidine 5'-phosphate => CO2 + UMP in the cytosol. Orotidine-5'-phosphate carboxy-lyase, encoded by (PYU1_T013120) or (PYU1_T006874).

Genes: PYU1_T000631, PYU1_T006861, PYU1_T001938, PYU1_T014044, PYU1_T009377, PYU1_T001560, PYU1_T003789, PYU1_T013120, PYU1_T006874